AGORA2 Blastococcus massiliensis AP3: Lipopolysaccharide biosynthesis
Organism: Blastococcus massiliensis AP3
4 reactions and 4 genes.

- D-Glycero-D-manno-heptose 1,7-bisphosphate + H2O => D-Glycero-D-manno-heptose 1-phosphate + phosphate in the cytosol. D-glycero-D-manno-heptose 1,7-bisphosphate phosphatase (EC 3.1.3.82, 3.1.3.83), encoded by g.208017.CDS.1107. MetaNetX MNXR2786.
- ADP-L-glycero-D-manno-heptose + heptosyl-kdo2-lipidA => ADP + H+ + heptosyl-heptosyl-kdo2-lipidA in the cytosol. heptosyltransferase II (LPS core synthesis) (EC 2.4.1.-), encoded by g.208017.CDS.1455. MetaNetX MNXR2942.
- CTP + 3-Deoxy-D-manno-2-octulosonate => CMP-3-deoxy-D-manno-octulosonate + Diphosphate in the cytosol. 3-deoxy-manno-octulosonate cytidylyltransferase (EC 2.7.7.38), encoded by g.208017.CDS.1860. MetaNetX MNXR69298.
- dTDP-4-dehydro-6-deoxy-L-mannose(2-) + H+ + NADPH <=> dTDP-L-rhamnose + NADP+ in the cytosol. dTDP-4-dehydrorhamnose reductase, reversible (EC 1.1.1.133), encoded by g.208017.CDS.1321 or g.208017.CDS.1321. MetaNetX MNXR69950.